EMBL GEMs Halobacillus halophilus DSM 2266 type strain DSM 2266, a genome-scale metabolic model of Halobacillus halophilus DSM 2266 type strain DSM 2266: subsystems with one or two reactions
The model file names no subsystems; reactions are grouped by the subsystem or pathway that their identifiers have in BiGG, VMH, KEGG or MetaCyc, so a group may be only a fragment of its pathway.

Ubiquinone and other terpenoid-quinone biosynthesis
1. 2 succinyl 6 hydroxy 2 4 cyclohexadiene 1 carboxylate synthase, EC 2.2.1.9, 2.5.1.64, 4.1.1.71
   2-Oxoglutarate + H+ + Isochorismate -> 2-Succinyl-6-hydroxy-2,4-cyclohexadiene-1-carboxylate + CO2 + Pyruvate  (cytosol)
   Genes: WP_014644095.1

PHAs Metabolism
1. 3 Hydroxyacyl ACPCoA Transacylase
   (R)-3-Hydroxydodecanoyl-[acyl-carrier protein] + Coenzyme A <-> Acyl carrier protein + (R)-3-Hydroxydodecanoyl-CoA  (cytosol)
2. R  Hydroxyacyl CoANADP oxidoreductase
   3-Oxododecanoyl-CoA + H+ + Nicotinamide adenine dinucleotide phosphate - reduced <-> Nicotinamide adenine dinucleotide phosphate + (R)-3-Hydroxydodecanoyl-CoA  (cytosol)
   Genes: WP_087946057.1

Benzoate degradation
1. 3-oxoadipyl-CoA thiolase, EC 2.3.1.174
   Coenzyme A + 3-Oxoadipyl-CoA -> Acetyl-CoA + Succinyl-CoA  (cytosol)
   Genes: WP_014641807.1 or WP_014641820.1

Urea cycle and metabolism of amino groups
1. 4-Aminobutyraldehyde:NAD+ oxidoreductase, EC 1.2.1.3
   4-Aminobutanal + H2O + Nicotinamide adenine dinucleotide phosphate -> 4-Aminobutanoate + 2 H+ + Nicotinamide adenine dinucleotide phosphate - reduced  (cytosol)
   Genes: WP_014645072.1

Carbohydrate Metabolism
1. Acetolactate decarboxylase, EC 4.1.1.5
   (S)-2-Acetolactate + H+ -> CO2 + R Acetoin  (cytosol)

Vitamins & Cofactor Biosynthesis
1. [acyl-carrier-protein] phosphodiesterase, EC 3.1.4.14
   Acyl carrier protein + H2O -> Apoprotein + H+ + Pantetheine 4'-phosphate  (cytosol)
   Genes: WP_014642800.1

Propanoate metabolism
1. Acetyl-CoA synthase (propionate), EC 6.2.1.17
   ATP + Coenzyme A + Propionate (n-C3:0) -> AMP + Propanoyl-CoA + Diphosphate  (cytosol)
   Genes: WP_014641324.1 or WP_014643406.1
2. Propionyl-CoA carboxylase, EC 6.4.1.3
   ATP + Bicarbonate + Propanoyl-CoA -> ADP + H+ + (S)-Methylmalonyl-CoA + Phosphate  (cytosol)
   Genes: WP_014643405.1 or WP_014643678.1 or (WP_014643402.1 and WP_014643678.1)

Alternate Carbon, Butanediol Metabolism
1. Acetoin dehydrogenase
   Coenzyme A + Nicotinamide adenine dinucleotide + R Acetoin -> Acetaldehyde + Acetyl-CoA + H+ + Nicotinamide adenine dinucleotide - reduced  (cytosol)
   Genes: WP_014644038.1 and WP_014644039.1 and WP_014644040.1

Pyruvate Met
1. Acylphosphatase (2), EC 3.6.1.7
   Acetyl phosphate + H2O -> Acetate + H+ + Phosphate  (cytosol)
   Genes: WP_014643436.1

Nucleotides
1. Adenylate kinase (d form)
   DAMP + DATP <-> 2 DADP  (cytosol)
   Genes: WP_014641441.1
2. Sulfate adenylyltransferase, EC 2.7.7.4
   ATP + H+ + Sulfate -> Adenosine 5'-phosphosulfate + Diphosphate  (cytosol)
   Genes: WP_014642920.1 or WP_014644645.1

Purine metabolism (De novo)
1. Phosphoribosylaminoimidazole carboxylase  ATP dependent
   5-amino-1-(5-phospho-D-ribosyl)imidazole + ATP + CO2 + H2O -> 5-amino-1-(5-phospho-D-ribosyl)imidazole-4-carboxylate + ADP + 2 H+ + Phosphate  (cytosol)
   Genes: WP_014641864.1 and WP_014641865.1

Stickland Reaction
1. D-alanine transaminase, EC 2.6.1.21
   2-Oxoglutarate + D-Alanine <-> D-Glutamate + Pyruvate  (cytosol)
   Genes: WP_014642402.1

Redox Metabolism
1. Aldehyde dehydrogenase  formaldehyde  NAD, EC 1.2.1.46
   Formaldehyde + H2O + Nicotinamide adenine dinucleotide -> Formate + 2 H+ + Nicotinamide adenine dinucleotide - reduced  (cytosol)
   Genes: WP_014641610.1 or WP_014643424.1

Glycine, serine and threonine metabolism
1. Betaine-aldehyde dehydrogenase, EC 1.2.1.8
   Betaine aldehyde + H2O + Nicotinamide adenine dinucleotide -> Glycine betaine + 2 H+ + Nicotinamide adenine dinucleotide - reduced  (cytosol)
   Genes: WP_014641727.1
2. Glycine-cleavage complex, EC 1.4.4.2
   Glycine + H+ + Lipoylprotein -> CO2 + S Aminomethyldihydrolipoylprotein  (cytosol)
   Genes: WP_014643734.1 and WP_014643735.1

Alternate Carbon and Nitrogen source, Amines and Polyamines Metabolism
1. Betaine-aldehyde dehydrogenase, EC 1.2.1.8
   Betaine aldehyde + H2O + Nicotinamide adenine dinucleotide phosphate -> Glycine betaine + 2 H+ + Nicotinamide adenine dinucleotide phosphate - reduced  (cytosol)
   Genes: WP_014641727.1

Aromatic Compound degradation
1. Benzaldehyde dehydrogenase, EC 1.2.1.29
   H2O + Nicotinamide adenine dinucleotide + Benzaldehyde -> 2 H+ + Nicotinamide adenine dinucleotide - reduced + Benzoate  (cytosol)
   Genes: WP_014642371.1
2. VNDH 2, EC 1.2.1.64
   H2O + Nicotinamide adenine dinucleotide + 4-Hydroxybenzaldehyde -> 4-Hydroxybenzoate + 2 H+ + Nicotinamide adenine dinucleotide - reduced  (cytosol)
   Genes: WP_014642371.1

Aromatic Compounds Degradation, Toluene Pathway
1. Catechol 2 3 dioxygenase, EC 1.13.11.2
   O2 + Catechol -> 2-Hydroxymuconate semialdehyde  (cytosol)
   Genes: WP_014642631.1
2. 2 hydroxymuconic semi aldehyde, EC 3.7.1.9
   H2O + 2-Hydroxymuconate semialdehyde -> Formate + 2 H+ + 2-Oxopent-4-enoate  (cytosol)

Other Amino Acid Metabolism
1. Choline dehydrogenase, EC 1.1.1.1
   Choline + Nicotinamide adenine dinucleotide -> Betaine aldehyde + H+ + Nicotinamide adenine dinucleotide - reduced  (cytosol)
   Genes: WP_041601517.1
2. D amino acid oxidase, EC 1.4.3.3
   D-Alanine + H2O + O2 -> Hydrogen peroxide + Ammonium + Pyruvate  (cytosol)
   Genes: WP_014643654.1

Folate biosynthesis
1. Dihydroneopterin aldolase
   Dihydroneopterin -> Glycolaldehyde + 2 Amino 4 hydroxy 6 hydroxymethyl 7 8 dihydropteridine  (cytosol)
   Genes: WP_014641386.1
2. Dihydropteroate synthase
   4-Aminobenzoate + 2 Amino 4 hydroxy 6 hydroxymethyl 7 8 dihydropteridine -> Dihydropteroate + H2O  (cytosol)
   Genes: WP_014641385.1

Riboflavin metabolism
1. GTP cyclohydrolase II
   GTP + 3 H2O -> Formate + 2 H+ + Diphosphate + 2 5 Diamino 6 hydroxy 4 5 phosphoribosylamino pyrimidine  (cytosol)
   Genes: WP_014644902.1
2. Diaminohydroxyphosphoribosylaminopyrimidine deaminase
   H+ + H2O + 2 5 Diamino 6 hydroxy 4 5 phosphoribosylamino pyrimidine -> 5-Amino-6-(5'-phosphoribosylamino)uracil + Ammonium  (cytosol)
   Genes: WP_014644904.1

Fatty acid synthesis
1. Fatty acid biosynthesis (n-C20:0)
   3 H+ + Malonyl-[acyl-carrier protein] + 2 Nicotinamide adenine dinucleotide phosphate - reduced + Octadecanoyl-ACP (n-C18:0ACP) -> Acyl carrier protein + CO2 + H2O + 2 Nicotinamide adenine dinucleotide phosphate + Eicosanoyl-ACP (n-C20:0)  (cytosol)

Fructose and mannose metabolism
1. D Fructose 1 phosphate D glyceraldehyde 3 phosphate lyase, EC 4.1.2.13
   D-Fructose 1-phosphate <-> Dihydroxyacetone phosphate + D-Glyceraldehyde  (cytosol)
   Genes: WP_014644853.1

Methane metabolism
1. Formate dehydrogenase, EC 1.2.1.2
   Formate + Nicotinamide adenine dinucleotide -> CO2 + Nicotinamide adenine dinucleotide - reduced  (cytosol)
   Genes: WP_014642959.1 and WP_014642960.1

Energy Metabolism
1. Quinon:iron(III) oxidoreductase
   2 Fe3+ [extracellular space] + Ubiquinol [cytosol] -> 2 Fe2+ [extracellular space] + 2 H+ [extracellular space] + Ubiquinone [cytosol]
2. NAD:FAD oxidoreductase
   Flavin adenine dinucleotide reduced + 2 Nicotinamide adenine dinucleotide + Ferredoxin (reduced form 4:2) <-> Flavin adenine dinucleotide oxidized + 2 Nicotinamide adenine dinucleotide - reduced + Ferredoxin (oxidized form 4:2)  (cytosol)

One carbon pool by folate
1. Glycine cleavage complex, EC 2.1.2.10
   5,6,7,8-Tetrahydrofolate + S Aminomethyldihydrolipoylprotein -> 5,10-Methylenetetrahydrofolate + Ammonium + Dihydrolipolprotein  (cytosol)
   Genes: WP_014643736.1

Glucan Metabolism
1. Glucan hydrolysis by beta-1,4- and beta-1,3 glucosidase
   3 H2O + Beta-1,3/1,4-glucan (Barley, n=4, Glc beta1->3,4 Glc) -> 4 D-Glucose  (cytosol)
   Genes: WP_014644439.1
2. Glucan hydrolysis by beta-1,4- and beta-1,3 glucosidase
   5 H2O + Beta-1,3/1,4-glucan (Barley, n=6, Glc beta1->3,4 Glc) -> 6 D-Glucose  (cytosol)
   Genes: WP_014644439.1

Glycogen Metabolism
1. Glycogen hydrolysis by samylases
   1124 H2O + Glycogen (n=1500 repeat units) (glc alpha 1,4/6 glc) -> 750 D-Glucose + 375 Maltose  (extracellular space)
   Genes: WP_014642522.1

Tyrosine metabolism
1. 2-hydroxyhepta-2,4-diene-1,7-dioate isomerase
   2-Hydroxyhepta-2-4-dienedioate <-> 2-Oxohept-3-ene-1,7-dioate  (cytosol)
   Genes: WP_014642624.1 or WP_014642625.1

Terpenoid backbone biosynthesis
1. Hydroxymethylglutaryl-CoA lyase, EC 4.1.3.4
   Hydroxymethylglutaryl CoA -> Acetoacetate + Acetyl-CoA  (cytosol)
   Genes: WP_014643403.1

Channel-type facilitator
1. Potassium transport out via proton antiport
   Potassium [cytosol] + H+ [extracellular space] -> H+ [cytosol] + Potassium [extracellular space]
   Genes: WP_014643377.1 or WP_014643832.1 or WP_014643833.1 or WP_014643834.1 or WP_014643836.1 or WP_014643837.1

Laminarine Metabolism
1. Laminarinase (extracellular)
   14 H2O + Laminarin (n=30 repeat units, beta -1,3 glc) -> 15 Laminaribiose  (extracellular space)
   Genes: WP_014644439.1

Photosynthesis
1. Mehler reaction, EC 1.6.3.2
   H+ + Nicotinamide adenine dinucleotide phosphate - reduced + 0.5 O2 -> H2O + Nicotinamide adenine dinucleotide phosphate  (cytosol)
   Genes: WP_087946019.1

1 2 Propanediol Catabolism
1. Methylmalonate-semialdehyde dehydrogenase (propanol), EC 1.2.1.87
   Coenzyme A + Nicotinamide adenine dinucleotide + Propanal <-> H+ + Nicotinamide adenine dinucleotide - reduced + Propanoyl-CoA  (cytosol)
   Genes: WP_014642886.1

Inositol Metabolism
1. Methylmalonate-semialdehyde dehydrogenase (malonic semialdehyde), EC 1.2.1.27
   Coenzyme A + Malonate semialdehyde + Nicotinamide adenine dinucleotide -> Acetyl-CoA + CO2 + Nicotinamide adenine dinucleotide - reduced  (cytosol)
   Genes: WP_014642886.1

Other
1. Ammomnium proton dissociation
   H+ + Ammonia <-> Ammonium  (cytosol)
   Genes: none (spontaneous)

Biomass and maintenance functions
1. Nucleoside-triphosphatase (ATP), EC 3.6.4.9
   ATP + H2O -> ADP + H+ + Phosphate  (cytosol)
   Genes: WP_014641381.1 or WP_014643157.1 or WP_014643808.1
2. ATP maintenance requirement, EC 3.6.1.15, 3.6.1.3, 3.6.1.5
   ATP + H2O -> ADP + H+ + Phosphate  (cytosol)
   Genes: none (spontaneous)

Respiration
1. Polyphosphate kinase
   ATP + Diphosphate -> ADP + Inorganic triphosphate  (cytosol)
   Genes: WP_014642354.1

Calvin cycle/Pentose phosphate pathway
1. Phosphoribulokinase, EC 2.7.1.19
   ATP + D-Ribulose 5-phosphate -> ADP + H+ + D-Ribulose 1,5-bisphosphate  (cytosol)
   Genes: WP_087946044.1

Vitamin B6 metabolism
1. Pyridoxine oxidase, EC 1.4.3.5
   O2 + Pyridoxine -> Hydrogen peroxide + Pyridoxal  (cytosol)
   Genes: WP_014641671.1

Raffinose Metabolism
1. Raffinose hydrolyzing enzyme, EC 3.2.1.26
   H2O + Raffinose -> D-Fructose + Melibiose  (cytosol)
   Genes: WP_014642508.1 or WP_014645004.1

Carbon fixation
1. Ribulose-bisphosphate carboxylase, EC 4.1.1.39
   O2 + D-Ribulose 1,5-bisphosphate -> 2-Phosphoglycolate + 3-Phospho-D-glycerate + 2 H+  (cytosol)

Pentose and glucuronate interconversions
1. Ribitol transport in via proton symporter
   H+ [extracellular space] + Ribitol [extracellular space] -> H+ [cytosol] + Ribitol [cytosol]
2. Ribitol dehydrogenase, EC 1.1.1.56
   Nicotinamide adenine dinucleotide + Ribitol <-> H+ + Nicotinamide adenine dinucleotide - reduced + D-Ribulose  (cytosol)
   Genes: WP_014642260.1

Alanine, aspartate and glutamate metabolism
1. Serine-pyruvate aminotransferase, EC 2.6.1.51
   Pyruvate + L-Serine <-> L-Alanine + Hydroxypyruvate  (cytosol)
   Genes: WP_014645354.1

SUCC transport
1. Succinate transport via ABC system
   ATP [cytosol] + H2O [cytosol] + Succinate [extracellular space] -> ADP [cytosol] + H+ [cytosol] + Phosphate [cytosol] + Succinate [cytosol]
   Genes: WP_014644631.1

Cofactor and Prosthetic Group Metabolism
1. Hydrogen peroxide reductase (thioredoxin), EC 1.11.1.16
   Hydrogen peroxide + Reduced thioredoxin -> 2 H2O + Oxidized thioredoxin  (cytosol)
   Genes: (WP_014641636.1 and WP_014643036.1) or (WP_014642329.1 and WP_014643567.1) or (WP_014642329.1 and WP_014643949.1)

Glycine, serine, alanine, and threonine metabolism
1. L-allo-Threonine Aldolase, EC 4.1.2.5
   L-Allo-threonine -> Acetaldehyde + Glycine  (cytosol)
   Genes: WP_014645330.1
2. Threonine aldolase, EC 4.1.2.5
   L-Threonine -> Acetaldehyde + Glycine  (cytosol)
   Genes: WP_014645330.1

Thiamine metabolism
1. Thiaminase, EC 3.5.99.2
   H2O + Thiamin -> 4-Amino-5-hydroxymethyl-2-methylpyrimidine + 4-Methyl-5-(2-hydroxyethyl)-thiazole + H+  (cytosol)
   Genes: WP_014645146.1

Aminosugar metabolism
1. UDP-N-acetyl-D-glucosamine 2-epimerase (Hydrolysis), EC 5.1.3.7
   H2O + UDP-N-acetyl-D-glucosamine -> N-Acetyl-D-mannosamine + H+ + UDP  (cytosol)
   Genes: WP_014644829.1

UREA CYCLE
1. Urease, EC 3.5.1.5
   2 H+ + H2O + Urea -> CO2 + 2 Ammonium  (cytosol)
   Genes: (WP_014644552.1 and WP_014644553.1 and WP_014644554.1) or (WP_014644547.1 and WP_014644548.1 and WP_014644550.1 and WP_014644551.1 and WP_014644552.1 and WP_014644553.1 and WP_014644554.1)